Pathway: Glyoxylate and dicarboxylate metabolism - Candidatus Methanospirare jalkutatii
KEGG pathway mjk00630
Organism: Candidatus Methanospirare jalkutatii (Prokaryotes > Archaea > Methanobacteriota > Methanospirare)
The steps and any description are KEGG's general ones. This genome's genes are matched to them by orthology.
Only part of this genome's gene assignments is listed here.
Class: Metabolism > Carbohydrate metabolism

Reactions
* Acetyl-CoA => Acetoacetyl-CoA. 2 Acetyl-CoA <=> CoA + Acetoacetyl-CoA (R00238, EC 2.3.1.9). Catalysed by acetyl-CoA C-acetyltransferase: N2V74_05770.
* 2-Phosphoglycolate => Glycolate. 2-Phosphoglycolate + H2O <=> Glycolate + Orthophosphate (R01334, EC 3.1.3.18). Catalysed by phosphoglycolate phosphatase: N2V74_03350.
* L-Glutamate => L-Glutamine. ATP + L-Glutamate + Ammonia <=> ADP + Orthophosphate + L-Glutamine (R00253, EC 6.3.1.2). Catalysed by glutamine synthetase: glnA (N2V74_00975), glnA (N2V74_04885).
